# Protein biosynthesis > organelle machinery > mitochondrial ribosome > large ribosomal subunit proteome > component mtRPL15

Organism: Phyllostachys edulis
Source: MapMan bin assignment (PLAZA 5.0)

Genes assigned to this bin (2):
- PH02Gene39562
- PH02Gene46279

Identifier: 17.7.1.1.14
Parent bin: Protein biosynthesis > organelle machinery > mitochondrial ribosome > large ribosomal subunit proteome
